Pathway: Lipoic acid metabolism - Fusarium keratoplasticum
KEGG pathway fkr00785
Organism: Fusarium keratoplasticum (Eukaryotes > Fungi > Ascomycetes > Sordariomycetes)
Genes are placed on KEGG's reference pathway by orthology. The organism may not use every step.
Class: Metabolism > Metabolism of cofactors and vitamins

Pyruvate oxidation, pyruvate => acetyl-CoA (module M00307, complete in this genome)
1) Pyruvate + Thiamin diphosphate => 2-(alpha-Hydroxyethyl)thiamine diphosphate. Pyruvate + Thiamin diphosphate <=> 2-(alpha-Hydroxyethyl)thiamine diphosphate + CO2 (R00014, EC 1.2.4.1). Catalysed by pyruvate dehydrogenase E1 component subunit alpha: NCS57_01039500; pyruvate dehydrogenase E1 component subunit beta: NCS57_00451700.
2) 2-(alpha-Hydroxyethyl)thiamine diphosphate + Enzyme N6-(lipoyl)lysine <=> [Dihydrolipoyllysine-residue acetyltransferase] S-acetyldihydrolipoyllysine + Thiamin diphosphate (R03270, EC 1.2.4.1). Catalysed by pyruvate dehydrogenase E1 component subunit alpha: NCS57_01039500; pyruvate dehydrogenase E1 component subunit beta: NCS57_00451700.
3) [Dihydrolipoyllysine-residue acetyltransferase] S-acetyldihydrolipoyllysine => Acetyl-CoA + Enzyme N6-(dihydrolipoyl)lysine. Acetyl-CoA + Enzyme N6-(dihydrolipoyl)lysine <=> CoA + [Dihydrolipoyllysine-residue acetyltransferase] S-acetyldihydrolipoyllysine (R02569, EC 2.3.1.12). Catalysed by pyruvate dehydrogenase E2 component (dihydrolipoyllysine-residue acetyltransferase): NCS57_00850500.
  Alternative to steps 1-3: Pyruvate => Acetyl-CoA. Pyruvate + CoA + NAD+ <=> Acetyl-CoA + CO2 + NADH + H+ (R00209, EC 1.2.1.104). Catalysed by pyruvate dehydrogenase E1 component subunit alpha: NCS57_01039500; pyruvate dehydrogenase E1 component subunit beta: NCS57_00451700; dihydrolipoyl dehydrogenase: NCS57_00549800; pyruvate dehydrogenase E2 component (dihydrolipoyllysine-residue acetyltransferase): NCS57_00850500.
4) Enzyme N6-(dihydrolipoyl)lysine <=> Enzyme N6-(lipoyl)lysine. Enzyme N6-(dihydrolipoyl)lysine + NAD+ <=> Enzyme N6-(lipoyl)lysine + NADH + H+ (R07618, EC 1.8.1.4). Catalysed by dihydrolipoyl dehydrogenase: NCS57_00549800.

Glycine cleavage system (module M00621, complete in this genome)
1) Glycine + Lipoylprotein <=> [Protein]-S8-aminomethyldihydrolipoyllysine + CO2 (R03425, EC 1.4.4.2). Catalysed by glycine cleavage system P protein (glycine dehydrogenase): NCS57_00378600.
2) [Protein]-S8-aminomethyldihydrolipoyllysine + Tetrahydrofolate <=> Dihydrolipoylprotein + 5,10-Methylenetetrahydrofolate + Ammonia (R04125, EC 2.1.2.10). Catalysed by glycine cleavage system T protein (aminomethyltransferase): NCS57_00068800.
3) Dihydrolipoylprotein <=> Lipoylprotein. Dihydrolipoylprotein + NAD+ <=> Lipoylprotein + NADH + H+ (R03815, EC 1.8.1.4). Catalysed by dihydrolipoyl dehydrogenase: NCS57_00549800.
4) From the substrate of step 2: Glycine + Tetrahydrofolate => Ammonia + 5,10-Methylenetetrahydrofolate. Glycine + Tetrahydrofolate + NAD+ <=> 5,10-Methylenetetrahydrofolate + Ammonia + CO2 + NADH + H+ (R01221, EC 1.4.1.27). Catalysed by glycine cleavage system P protein (glycine dehydrogenase): NCS57_00378600; dihydrolipoyl dehydrogenase: NCS57_00549800; glycine cleavage system T protein (aminomethyltransferase): NCS57_00068800; glycine cleavage system H protein: NCS57_00378700, NCS57_00994600.

Lipoic acid biosynthesis, eukaryotes, octanoyl-ACP => dihydrolipoyl-H (module M00882, complete in this genome)
1) Octanoyl-[acp] => [Glycine cleavage system H]-N6-octanoyl-L-lysine. Octanoyl-[acp] + Glycine cleavage system H <=> [Glycine cleavage system H]-N6-octanoyl-L-lysine + Acyl-carrier protein (R12428, EC 2.3.1.181). Catalysed by lipoyl(octanoyl) transferase 2: NCS57_00421700.
2) [Glycine cleavage system H]-N6-octanoyl-L-lysine => Dihydrolipoylprotein. [Glycine cleavage system H]-N6-octanoyl-L-lysine + [Fe-S] cluster scaffold protein carrying a [4Fe-4S]2+ cluster + 2 S-Adenosyl-L-methionine + 2 Reduced [2Fe-2S] ferredoxin + 8 H+ <=> Dihydrolipoylprotein + [Fe-S] cluster scaffold protein + 2 Hydrogen sulfide + 4 Fe2+ + 2 L-Methionine + 2 5'-Deoxyadenosine + 2 Oxidized [2Fe-2S] ferredoxin (R12424, EC 2.8.1.8). Catalysed by lipoyl synthase: NCS57_00285100.

Further reactions
  [Lipoyl-carrier protein E2]-N6-octanoyl-L-lysine => Enzyme N6-(dihydrolipoyl)lysine. [Lipoyl-carrier protein E2]-N6-octanoyl-L-lysine + [Fe-S] cluster scaffold protein carrying a [4Fe-4S]2+ cluster + 2 S-Adenosyl-L-methionine + 2 Reduced [2Fe-2S] ferredoxin + 8 H+ <=> Enzyme N6-(dihydrolipoyl)lysine + [Fe-S] cluster scaffold protein + 2 Hydrogen sulfide + 4 Fe2+ + 2 L-Methionine + 2 5'-Deoxyadenosine + 2 Oxidized [2Fe-2S] ferredoxin (R12423, EC 2.8.1.8). Catalysed by lipoyl synthase: NCS57_00285100.
  Links Enzyme N6-(dihydrolipoyl)lysine + 2-Methylpropanoyl-CoA and [Dihydrolipoyllysine-residue (2-methylpropanoyl)transferase] S-(2-methylpropanoyl)dihydrolipoyllysine. 2-Methylpropanoyl-CoA + Enzyme N6-(dihydrolipoyl)lysine <=> CoA + [Dihydrolipoyllysine-residue (2-methylpropanoyl)transferase] S-(2-methylpropanoyl)dihydrolipoyllysine (R02662, EC 2.3.1.168). Catalysed by 2-oxoisovalerate dehydrogenase E2 component (dihydrolipoyl transacylase): NCS57_00081700, NCS57_00983600.
  Links Enzyme N6-(dihydrolipoyl)lysine + (S)-2-Methylbutanoyl-CoA and [Dihydrolipoyllysine-residue (2-methylpropanoyl)transferase] S-(2-methylbutanoyl)dihydrolipoyllysine. (S)-2-Methylbutanoyl-CoA + Enzyme N6-(dihydrolipoyl)lysine <=> CoA + [Dihydrolipoyllysine-residue (2-methylpropanoyl)transferase] S-(2-methylbutanoyl)dihydrolipoyllysine (R03174, EC 2.3.1.168). Catalysed by 2-oxoisovalerate dehydrogenase E2 component (dihydrolipoyl transacylase): NCS57_00081700, NCS57_00983600.
  Links Enzyme N6-(dihydrolipoyl)lysine + 3-Methylbutanoyl-CoA and [Dihydrolipoyllysine-residue (2-methylpropanoyl)transferase] S-(3-methylbutanoyl)dihydrolipoyllysine. 3-Methylbutanoyl-CoA + Enzyme N6-(dihydrolipoyl)lysine <=> CoA + [Dihydrolipoyllysine-residue (2-methylpropanoyl)transferase] S-(3-methylbutanoyl)dihydrolipoyllysine (R04097, EC 2.3.1.168). Catalysed by 2-oxoisovalerate dehydrogenase E2 component (dihydrolipoyl transacylase): NCS57_00081700, NCS57_00983600.
  2-Oxoglutarate + Thiamin diphosphate => 3-Carboxy-1-hydroxypropyl-ThPP. 2-Oxoglutarate + Thiamin diphosphate <=> 3-Carboxy-1-hydroxypropyl-ThPP + CO2 (R00621, EC 1.2.4.2). Catalysed by 2-oxoglutarate dehydrogenase E1 component: NCS57_00683500, NCS57_01050700.
  3-Carboxy-1-hydroxypropyl-ThPP + Enzyme N6-(lipoyl)lysine <=> [Dihydrolipoyllysine-residue succinyltransferase] S-succinyldihydrolipoyllysine + Thiamin diphosphate (R03316, EC 1.2.4.2). Catalysed by 2-oxoglutarate dehydrogenase E1 component: NCS57_00683500, NCS57_01050700.
  Links Thiamin diphosphate + 3-Methyl-2-oxobutanoic acid and 2-Methyl-1-hydroxypropyl-ThPP. 3-Methyl-2-oxobutanoic acid + Thiamin diphosphate <=> 2-Methyl-1-hydroxypropyl-ThPP + CO2 (R07599, EC 1.2.4.4). Catalysed by 2-oxoisovalerate dehydrogenase E1 component subunit alpha: NCS57_00302400, NCS57_00983700, NCS57_01087900; 2-oxoisovalerate dehydrogenase E1 component subunit beta: NCS57_00394800, NCS57_00983800.
  Links 2-Methyl-1-hydroxypropyl-ThPP + Enzyme N6-(lipoyl)lysine and Thiamin diphosphate + [Dihydrolipoyllysine-residue (2-methylpropanoyl)transferase] S-(2-methylpropanoyl)dihydrolipoyllysine. 2-Methyl-1-hydroxypropyl-ThPP + Enzyme N6-(lipoyl)lysine <=> [Dihydrolipoyllysine-residue (2-methylpropanoyl)transferase] S-(2-methylpropanoyl)dihydrolipoyllysine + Thiamin diphosphate (R07600, EC 1.2.4.4). Catalysed by 2-oxoisovalerate dehydrogenase E1 component subunit alpha: NCS57_00302400, NCS57_00983700, NCS57_01087900; 2-oxoisovalerate dehydrogenase E1 component subunit beta: NCS57_00394800, NCS57_00983800.
  Links Thiamin diphosphate + 4-Methyl-2-oxopentanoate and 3-Methyl-1-hydroxybutyl-ThPP. 4-Methyl-2-oxopentanoate + Thiamin diphosphate <=> 3-Methyl-1-hydroxybutyl-ThPP + CO2 (R07601, EC 1.2.4.4). Catalysed by 2-oxoisovalerate dehydrogenase E1 component subunit alpha: NCS57_00302400, NCS57_00983700, NCS57_01087900; 2-oxoisovalerate dehydrogenase E1 component subunit beta: NCS57_00394800, NCS57_00983800.
  Links 3-Methyl-1-hydroxybutyl-ThPP + Enzyme N6-(lipoyl)lysine and Thiamin diphosphate + [Dihydrolipoyllysine-residue (2-methylpropanoyl)transferase] S-(3-methylbutanoyl)dihydrolipoyllysine. 3-Methyl-1-hydroxybutyl-ThPP + Enzyme N6-(lipoyl)lysine <=> [Dihydrolipoyllysine-residue (2-methylpropanoyl)transferase] S-(3-methylbutanoyl)dihydrolipoyllysine + Thiamin diphosphate (R07602, EC 1.2.4.4). Catalysed by 2-oxoisovalerate dehydrogenase E1 component subunit alpha: NCS57_00302400, NCS57_00983700, NCS57_01087900; 2-oxoisovalerate dehydrogenase E1 component subunit beta: NCS57_00394800, NCS57_00983800.
  Links Thiamin diphosphate + (S)-3-Methyl-2-oxopentanoic acid and 2-Methyl-1-hydroxybutyl-ThPP. (S)-3-Methyl-2-oxopentanoic acid + Thiamin diphosphate <=> 2-Methyl-1-hydroxybutyl-ThPP + CO2 (R07603, EC 1.2.4.4). Catalysed by 2-oxoisovalerate dehydrogenase E1 component subunit alpha: NCS57_00302400, NCS57_00983700, NCS57_01087900; 2-oxoisovalerate dehydrogenase E1 component subunit beta: NCS57_00394800, NCS57_00983800.
  Links 2-Methyl-1-hydroxybutyl-ThPP + Enzyme N6-(lipoyl)lysine and Thiamin diphosphate + [Dihydrolipoyllysine-residue (2-methylpropanoyl)transferase] S-(2-methylbutanoyl)dihydrolipoyllysine. 2-Methyl-1-hydroxybutyl-ThPP + Enzyme N6-(lipoyl)lysine <=> [Dihydrolipoyllysine-residue (2-methylpropanoyl)transferase] S-(2-methylbutanoyl)dihydrolipoyllysine + Thiamin diphosphate (R07604, EC 1.2.4.4). Catalysed by 2-oxoisovalerate dehydrogenase E1 component subunit alpha: NCS57_00302400, NCS57_00983700, NCS57_01087900; 2-oxoisovalerate dehydrogenase E1 component subunit beta: NCS57_00394800, NCS57_00983800.
  [Dihydrolipoyllysine-residue succinyltransferase] S-glutaryldihydrolipoyllysine => Enzyme N6-(dihydrolipoyl)lysine + Glutaryl-CoA. Glutaryl-CoA + Enzyme N6-(dihydrolipoyl)lysine <=> CoA + [Dihydrolipoyllysine-residue succinyltransferase] S-glutaryldihydrolipoyllysine (R02571, EC 2.3.1.61). Catalysed by 2-oxoglutarate dehydrogenase E2 component (dihydrolipoamide succinyltransferase): NCS57_00547500, NCS57_00683400.
  [Dihydrolipoyllysine-residue succinyltransferase] S-succinyldihydrolipoyllysine => Succinyl-CoA + Enzyme N6-(dihydrolipoyl)lysine. Succinyl-CoA + Enzyme N6-(dihydrolipoyl)lysine <=> CoA + [Dihydrolipoyllysine-residue succinyltransferase] S-succinyldihydrolipoyllysine (R02570, EC 2.3.1.61). Catalysed by 2-oxoglutarate dehydrogenase E2 component (dihydrolipoamide succinyltransferase): NCS57_00547500, NCS57_00683400.
  (R)-Lipoate => Lipoyl-AMP. ATP + (R)-Lipoate <=> Diphosphate + Lipoyl-AMP (R07770, EC 6.3.1.20). Catalysed by lipoate---protein ligase: NCS57_00015600.
  Octanoic acid => [Lipoyl-carrier protein E2]-N6-octanoyl-L-lysine. ATP + Octanoic acid + Lipoyl-carrier protein E2 <=> [Lipoyl-carrier protein E2]-N6-octanoyl-L-lysine + AMP + Diphosphate (R12429, EC 6.3.1.20). Catalysed by lipoate---protein ligase: NCS57_00015600.
  (R)-Lipoate => Lipoylprotein. ATP + (R)-Lipoate + Glycine cleavage system H <=> Lipoylprotein + AMP + Diphosphate (R12433, EC 6.3.1.20). Catalysed by lipoate---protein ligase: NCS57_00015600.
  Dihydrolipoate => Dihydrolipoyl-AMP. ATP + Dihydrolipoate <=> Dihydrolipoyl-AMP + Diphosphate (R12434). Catalysed by lipoate---protein ligase: NCS57_00015600.
  (R)-Lipoate => Enzyme N6-(lipoyl)lysine. ATP + (R)-Lipoate + Lipoyl-carrier protein E2 <=> Enzyme N6-(lipoyl)lysine + AMP + Diphosphate (R12449, EC 6.3.1.20). Catalysed by lipoate---protein ligase: NCS57_00015600.

Compounds on the reference map, across all species
CO2; Ammonia; Pyruvate; Acetyl-CoA; 2-Oxoglutarate; Glycine; Thiamin diphosphate; Succinyl-CoA; Tetrahydrofolate; 3-Methyl-2-oxobutanoic acid; 5,10-Methylenetetrahydrofolate; 4-Methyl-2-oxopentanoate; 2-Oxoadipate; Glutaryl-CoA; 2-Methylpropanoyl-CoA; (S)-3-Methyl-2-oxopentanoic acid; [Protein]-S8-aminomethyldihydrolipoyllysine; Octanoyl-CoA; Lipoylprotein; Dihydrolipoate; 3-Methylbutanoyl-CoA; Dihydrolipoylprotein; 2-(alpha-Hydroxyethyl)thiamine diphosphate; 3-Carboxy-1-hydroxypropyl-ThPP; Octanoyl-[acp]; [Dihydrolipoyllysine-residue succinyltransferase] S-glutaryldihydrolipoyllysine; Octanoic acid; Enzyme N6-(lipoyl)lysine; Enzyme N6-(dihydrolipoyl)lysine; 3-Methyl-1-hydroxybutyl-ThPP; [Dihydrolipoyllysine-residue (2-methylpropanoyl)transferase] S-(3-methylbutanoyl)dihydrolipoyllysine; 2-Methyl-1-hydroxypropyl-ThPP; [Dihydrolipoyllysine-residue (2-methylpropanoyl)transferase] S-(2-methylpropanoyl)dihydrolipoyllysine; 2-Methyl-1-hydroxybutyl-ThPP; [Dihydrolipoyllysine-residue (2-methylpropanoyl)transferase] S-(2-methylbutanoyl)dihydrolipoyllysine; (S)-2-Methylbutanoyl-CoA; Lipoyl-AMP; (R)-Lipoate; [Dihydrolipoyllysine-residue succinyltransferase] S-succinyldihydrolipoyllysine; [Dihydrolipoyllysine-residue acetyltransferase] S-acetyldihydrolipoyllysine; [Glycine cleavage system H]-N6-octanoyl-L-lysine; [Lipoyl-carrier protein E2]-N6-octanoyl-L-lysine; Dihydrolipoyl-AMP; 4-Carboxy-1-hydroxybutyryl-ThPP

Modules complete in this genome
  Glycine cleavage system (M00621)
  Pyruvate oxidation, pyruvate => acetyl-CoA (M00307)
  Lipoic acid biosynthesis, eukaryotes, octanoyl-ACP => dihydrolipoyl-H (M00882)

Related pathways
  Citrate cycle (TCA cycle); Fatty acid biosynthesis; Glycine, serine and threonine metabolism; Valine, leucine and isoleucine degradation; Lysine degradation; Pyruvate metabolism
